Purine metabolism - Shewanella khirikhana
KEGG pathway skh00230
Organism: Shewanella khirikhana (Prokaryotes > Bacteria > other Gammaproteobacteria > Shewanella)
Projected from a reference pathway through KEGG orthologs, so not all of it need apply to this organism.
Class: Metabolism > Nucleotide metabolism

De novo purine biosynthesis, PRPP + glutamine => IMP (module M00048, complete in this genome):
1. 5-Phospho-alpha-D-ribose 1-diphosphate + L-Glutamine => 5-Phosphoribosylamine. 5-Phosphoribosylamine + Diphosphate + L-Glutamate <=> L-Glutamine + 5-Phospho-alpha-D-ribose 1-diphosphate + H2O (R01072, EC 2.4.2.14). Catalysed by amidophosphoribosyltransferase: purF (STH12_01882).
2. 5-Phosphoribosylamine => 5'-Phosphoribosylglycinamide. ATP + 5-Phosphoribosylamine + Glycine <=> ADP + Orthophosphate + 5'-Phosphoribosylglycinamide (R04144, EC 6.3.4.13). Catalysed by phosphoribosylamine---glycine ligase: purD (STH12_04095).
3. 5'-Phosphoribosylglycinamide => 5'-Phosphoribosyl-N-formylglycinamide. 10-Formyltetrahydrofolate + 5'-Phosphoribosylglycinamide <=> Tetrahydrofolate + 5'-Phosphoribosyl-N-formylglycinamide (R04325, EC 2.1.2.2). Catalysed by phosphoribosylglycinamide formyltransferase 1: purN (STH12_01833). Alternatively: Formate + ATP + 5'-Phosphoribosylglycinamide <=> ADP + Orthophosphate + 5'-Phosphoribosyl-N-formylglycinamide (R06974, EC 6.3.1.21). Catalysed by phosphoribosylglycinamide formyltransferase 2: purT (STH12_02683).
4. 5'-Phosphoribosyl-N-formylglycinamide => 2-(Formamido)-N1-(5'-phosphoribosyl)acetamidine. ATP + 5'-Phosphoribosyl-N-formylglycinamide + L-Glutamine + H2O <=> ADP + Orthophosphate + 2-(Formamido)-N1-(5'-phosphoribosyl)acetamidine + L-Glutamate (R04463, EC 6.3.5.3). Catalysed by phosphoribosylformylglycinamidine synthase: purL (STH12_02129).
5. 2-(Formamido)-N1-(5'-phosphoribosyl)acetamidine => Aminoimidazole ribotide. ATP + 2-(Formamido)-N1-(5'-phosphoribosyl)acetamidine <=> ADP + Orthophosphate + Aminoimidazole ribotide (R04208, EC 6.3.3.1). Catalysed by phosphoribosylformylglycinamidine cyclo-ligase: purM (STH12_01832).
6. Aminoimidazole ribotide => 5-Carboxyamino-1-(5-phospho-D-ribosyl)imidazole. ATP + Aminoimidazole ribotide + HCO3- <=> ADP + Orthophosphate + 5-Carboxyamino-1-(5-phospho-D-ribosyl)imidazole (R07404, EC 6.3.4.18). Catalysed by 5-(carboxyamino)imidazole ribonucleotide synthase: purK (STH12_00610).
7. 5-Carboxyamino-1-(5-phospho-D-ribosyl)imidazole <=> 1-(5-Phospho-D-ribosyl)-5-amino-4-imidazolecarboxylate (R07405, EC 5.4.99.18). Catalysed by 5-(carboxyamino)imidazole ribonucleotide mutase: purE (STH12_00611).
8. 1-(5-Phospho-D-ribosyl)-5-amino-4-imidazolecarboxylate <=> 1-(5'-Phosphoribosyl)-5-amino-4-(N-succinocarboxamide)-imidazole. ATP + 1-(5-Phospho-D-ribosyl)-5-amino-4-imidazolecarboxylate + L-Aspartate <=> ADP + Orthophosphate + 1-(5'-Phosphoribosyl)-5-amino-4-(N-succinocarboxamide)-imidazole (R04591, EC 6.3.2.6). Catalysed by phosphoribosylaminoimidazole-succinocarboxamide synthase: purC (STH12_03078).
9. 1-(5'-Phosphoribosyl)-5-amino-4-(N-succinocarboxamide)-imidazole <=> 1-(5'-Phosphoribosyl)-5-amino-4-imidazolecarboxamide. 1-(5'-Phosphoribosyl)-5-amino-4-(N-succinocarboxamide)-imidazole <=> Fumarate + 1-(5'-Phosphoribosyl)-5-amino-4-imidazolecarboxamide (R04559, EC 4.3.2.2). Catalysed by adenylosuccinate lyase: purB (STH12_01787).
10. 1-(5'-Phosphoribosyl)-5-amino-4-imidazolecarboxamide => 1-(5'-Phosphoribosyl)-5-formamido-4-imidazolecarboxamide. 10-Formyltetrahydrofolate + 1-(5'-Phosphoribosyl)-5-amino-4-imidazolecarboxamide <=> Tetrahydrofolate + 1-(5'-Phosphoribosyl)-5-formamido-4-imidazolecarboxamide (R04560, EC 2.1.2.3). Catalysed by phosphoribosylaminoimidazolecarboxamide formyltransferase / IMP cyclohydrolase: purH (STH12_04096).
11. 1-(5'-Phosphoribosyl)-5-formamido-4-imidazolecarboxamide <=> IMP. IMP + H2O <=> 1-(5'-Phosphoribosyl)-5-formamido-4-imidazolecarboxamide (R01127, EC 3.5.4.10). Catalysed by phosphoribosylaminoimidazolecarboxamide formyltransferase / IMP cyclohydrolase: purH.

Guanine ribonucleotide biosynthesis, IMP => GDP,GTP (module M00050, complete in this genome):
1. IMP => Xanthosine 5'-phosphate. IMP + NAD+ + H2O <=> Xanthosine 5'-phosphate + NADH + H+ (R01130, EC 1.1.1.205). Catalysed by IMP dehydrogenase: guaB_2 (STH12_02137).
2. Xanthosine 5'-phosphate => GMP. ATP + Xanthosine 5'-phosphate + Ammonia <=> AMP + Diphosphate + GMP (R01230, EC 6.3.5.2). Catalysed by GMP synthase (glutamine-hydrolysing): guaA (STH12_02136). Alternatively: ATP + Xanthosine 5'-phosphate + L-Glutamine + H2O <=> AMP + Diphosphate + GMP + L-Glutamate (R01231, EC 6.3.5.2). Catalysed by GMP synthase (glutamine-hydrolysing): guaA.
3. GMP <=> GDP. ATP + GMP <=> ADP + GDP (R00332, EC 2.7.4.8). Catalysed by guanylate kinase: gmk (STH12_03975).
4. GDP <=> GTP. ATP + GDP <=> ADP + GTP (R00330, EC 2.7.4.6). Catalysed by nucleoside-diphosphate kinase: ndk (STH12_00870).

Adenine ribonucleotide biosynthesis, IMP => ADP,ATP (module M00049, complete in this genome):
1. IMP => N6-(1,2-Dicarboxyethyl)-AMP. GTP + IMP + L-Aspartate <=> GDP + Orthophosphate + N6-(1,2-Dicarboxyethyl)-AMP (R01135, EC 6.3.4.4). Catalysed by adenylosuccinate synthase: purA (STH12_02989).
2. N6-(1,2-Dicarboxyethyl)-AMP => AMP. N6-(1,2-Dicarboxyethyl)-AMP <=> Fumarate + AMP (R01083, EC 4.3.2.2). Catalysed by adenylosuccinate lyase: purB.
3. AMP <=> ADP. ATP + AMP <=> 2 ADP (R00127, EC 2.7.4.3). Catalysed by adenylate kinase: adk (STH12_00886).
4. ADP <=> ATP. ATP + NDP <=> ADP + Nucleoside triphosphate (R00331, EC 2.7.4.6). Catalysed by nucleoside-diphosphate kinase: ndk.

Deoxyribonucleotide biosynthesis, ADP/GDP/CDP/UDP => dATP/dGTP/dCTP/dUTP (module M00053, complete in this genome):
1. ADP => dADP. dADP + Thioredoxin disulfide + H2O <=> Thioredoxin + ADP (R02017, EC 1.17.4.1). Catalysed by ribonucleoside-diphosphate reductase alpha chain: nrdA (STH12_01405); ribonucleoside-diphosphate reductase beta chain: nrdB (STH12_01404).
2. dADP <=> dATP. ATP + dADP <=> ADP + dATP (R01137, EC 2.7.4.6). Catalysed by nucleoside-diphosphate kinase: ndk.
3. New starting compound: GDP => dGDP. dGDP + Thioredoxin disulfide + H2O <=> GDP + Thioredoxin (R02019, EC 1.17.4.1). Catalysed by ribonucleoside-diphosphate reductase alpha chain: nrdA; ribonucleoside-diphosphate reductase beta chain: nrdB.
4. dGDP <=> dGTP. ATP + dGDP <=> ADP + dGTP (R01857, EC 2.7.4.6). Catalysed by nucleoside-diphosphate kinase: ndk.
5. New starting compound: CDP => dCDP. dCDP + Thioredoxin disulfide + H2O <=> Thioredoxin + CDP (R02024, EC 1.17.4.1). Catalysed by ribonucleoside-diphosphate reductase alpha chain: nrdA; ribonucleoside-diphosphate reductase beta chain: nrdB.
6. dCDP => dCTP. ATP + dCDP <=> ADP + dCTP (R02326, EC 2.7.4.6). Catalysed by nucleoside-diphosphate kinase: ndk.
7. New starting compound: UDP => dUDP. dUDP + Thioredoxin disulfide + H2O <=> Thioredoxin + UDP (R02018, EC 1.17.4.1). Catalysed by ribonucleoside-diphosphate reductase alpha chain: nrdA; ribonucleoside-diphosphate reductase beta chain: nrdB.
8. dUDP => dUTP. ATP + dUDP <=> ADP + dUTP (R02331, EC 2.7.4.6). Catalysed by nucleoside-diphosphate kinase: ndk.

Adenine ribonucleotide degradation, AMP => Urate (module M00958, partly present):
1. AMP => IMP. Reaction R00181. No gene is listed for this step.
2. IMP => Inosine. IMP + H2O <=> Inosine + Orthophosphate (R01126, EC 3.1.3.5, 3.1.3.-). Catalysed by 5'-nucleotidase: STH12_02148; 5'-nucleotidase: nagD (STH12_01834); 5'/3'-nucleotidase: surE (STH12_00580); 5'-nucleotidase / UDP-sugar diphosphatase: yfkN (STH12_01715); GMP/IMP 5'-nucleotidase: yrfG (STH12_03866).
3. From the substrate of step 1: AMP => Adenosine. AMP + H2O <=> Adenosine + Orthophosphate (R00183, EC 3.1.3.5). Catalysed by 5'-nucleotidase: STH12_02148; 5'-nucleotidase: nagD; 5'/3'-nucleotidase: surE; 5'-nucleotidase / UDP-sugar diphosphatase: yfkN.
4. Adenosine => Inosine. Adenosine + H2O <=> Inosine + Ammonia (R01560, EC 3.5.4.4). Catalysed by adenosine deaminase: add2 (STH12_03755); purine-nucleoside/S-methyl-5'-thioadenosine phosphorylase / adenosine deaminase: yfiH (STH12_02489).
5. Inosine <=> Hypoxanthine. Inosine + Orthophosphate <=> Hypoxanthine + alpha-D-Ribose 1-phosphate (R01863, EC 2.4.2.1). Catalysed by purine-nucleoside phosphorylase: deoD_1 (STH12_00510), deoD_2 (STH12_03495); purine-nucleoside/S-methyl-5'-thioadenosine phosphorylase / adenosine deaminase: yfiH; purine/pyrimidine-nucleoside phosphorylase: STH12_03361.
6. Hypoxanthine => Xanthine. Reaction R01768 or R01769. No gene is listed for this step.
7. Xanthine => Urate. Reaction R02103 or R02107. No gene is listed for this step.

Guanine ribonucleotide degradation, GMP => Urate (module M00959, partly present):
1. GMP => Guanosine. GMP + H2O <=> Guanosine + Orthophosphate (R01227, EC 3.1.3.5, 3.1.3.-). Catalysed by 5'-nucleotidase: STH12_02148; 5'-nucleotidase: nagD; 5'/3'-nucleotidase: surE; 5'-nucleotidase / UDP-sugar diphosphatase: yfkN; GMP/IMP 5'-nucleotidase: yrfG.
2. Guanosine <=> Guanine. Guanosine + Orthophosphate <=> Guanine + alpha-D-Ribose 1-phosphate (R02147, EC 2.4.2.1). Catalysed by purine-nucleoside phosphorylase: deoD_1, deoD_2; purine-nucleoside/S-methyl-5'-thioadenosine phosphorylase / adenosine deaminase: yfiH; purine/pyrimidine-nucleoside phosphorylase: STH12_03361.
3. Guanine => Xanthine. Reaction R01676. No gene is listed for this step.
4. Xanthine => Urate. Reaction R02103 or R02107. No gene is listed for this step.

Further reactions:
- D-Ribose 5-phosphate => 5-Phospho-alpha-D-ribose 1-diphosphate. ATP + D-Ribose 5-phosphate <=> AMP + 5-Phospho-alpha-D-ribose 1-diphosphate (R01049, EC 2.7.6.1). Catalysed by ribose-phosphate pyrophosphokinase: prs (STH12_02366).
- 1-(5'-Phosphoribosyl)-5-amino-4-imidazolecarboxamide <=> 5-Amino-4-imidazolecarboxyamide. 1-(5'-Phosphoribosyl)-5-amino-4-imidazolecarboxamide + Diphosphate <=> 5-Amino-4-imidazolecarboxyamide + 5-Phospho-alpha-D-ribose 1-diphosphate (R04378, EC 2.4.2.7). Catalysed by adenine phosphoribosyltransferase: apt (STH12_00880).
- AMP => Adenine. AMP + H2O <=> Adenine + D-Ribose 5-phosphate (R00182, EC 3.2.2.4). Catalysed by pyrimidine/purine-5'-nucleotide nucleosidase: ygdH (STH12_02198).
- Hypoxanthine => IMP. IMP + Diphosphate <=> Hypoxanthine + 5-Phospho-alpha-D-ribose 1-diphosphate (R01132, EC 2.4.2.8). Catalysed by hypoxanthine phosphoribosyltransferase: hpt (STH12_00292).
- Adenine <=> Deoxyadenosine. Deoxyadenosine + Orthophosphate <=> Adenine + 2-Deoxy-D-ribose 1-phosphate (R02557, EC 2.4.2.1). Catalysed by purine-nucleoside phosphorylase: deoD_1, deoD_2.
- dAMP <=> dADP. ATP + dAMP <=> ADP + dADP (R01547, EC 2.7.4.3). Catalysed by adenylate kinase: adk.
- dAMP <=> Deoxyadenosine. dAMP + H2O <=> Deoxyadenosine + Orthophosphate (R02088, EC 3.1.3.5, 3.1.3.89). Catalysed by 5'-nucleotidase: STH12_02148; 5'-nucleotidase: nagD; 5'/3'-nucleotidase: surE; 5'-deoxynucleotidase: yfbR (STH12_01373); 5'-nucleotidase / UDP-sugar diphosphatase: yfkN.
- Deoxyadenosine => Deoxyinosine. Deoxyadenosine + H2O <=> Deoxyinosine + Ammonia (R02556, EC 3.5.4.4). Catalysed by adenosine deaminase: add2.
- Deoxyinosine <=> Hypoxanthine. Deoxyinosine + Orthophosphate <=> Hypoxanthine + 2-Deoxy-D-ribose 1-phosphate (R02748, EC 2.4.2.1). Catalysed by purine-nucleoside phosphorylase: deoD_1, deoD_2.
- AMP <=> Adenine. AMP + Diphosphate <=> Adenine + 5-Phospho-alpha-D-ribose 1-diphosphate (R00190, EC 2.4.2.7). Catalysed by adenine phosphoribosyltransferase: apt.
- Inosine <=> IMP. ATP + Inosine <=> ADP + IMP (R01131, EC 2.7.1.73). Catalysed by inosine kinase: gsk (STH12_00888).
- Adenosine <=> Adenine. Adenosine + Orthophosphate <=> Adenine + alpha-D-Ribose 1-phosphate (R01561, EC 2.4.2.1). Catalysed by purine-nucleoside phosphorylase: deoD_1, deoD_2; purine-nucleoside/S-methyl-5'-thioadenosine phosphorylase / adenosine deaminase: yfiH; purine/pyrimidine-nucleoside phosphorylase: STH12_03361.
- Xanthine => Xanthosine 5'-phosphate. Xanthosine 5'-phosphate + Diphosphate <=> Xanthine + 5-Phospho-alpha-D-ribose 1-diphosphate (R02142, EC 2.4.2.8). Catalysed by hypoxanthine phosphoribosyltransferase: hpt.
- Xanthosine 5'-phosphate => Xanthosine. Xanthosine 5'-phosphate + H2O <=> Xanthosine + Orthophosphate (R02719, EC 3.1.3.5). Catalysed by 5'-nucleotidase: STH12_02148; 5'-nucleotidase: nagD; 5'/3'-nucleotidase: surE; 5'-nucleotidase / UDP-sugar diphosphatase: yfkN.
- Xanthosine <=> Xanthine. Xanthosine + Orthophosphate <=> Xanthine + alpha-D-Ribose 1-phosphate (R02297, EC 2.4.2.1). Catalysed by purine-nucleoside phosphorylase: deoD_1, deoD_2; purine/pyrimidine-nucleoside phosphorylase: STH12_03361.
- P1,P4-Bis(5'-adenosyl)tetraphosphate => ADP. P1,P4-Bis(5'-adenosyl)tetraphosphate + H2O <=> 2 ADP (R00125, EC 3.6.1.41). Catalysed by bis(5'-nucleosyl)-tetraphosphatase (symmetrical): apaH (STH12_02699).
- ATP => AMP. ATP + H2O <=> AMP + Diphosphate (R00087, EC 3.6.1.9). Catalysed by nucleoside triphosphate diphosphatase: mazG (STH12_00573).
- ATP => 3',5'-Cyclic AMP. ATP <=> 3',5'-Cyclic AMP + Diphosphate (R00089, EC 4.6.1.1). Catalysed by adenylate cyclase: STH12_00391; adenylate cyclase, class 1: cyaA (STH12_03176).
- 3',5'-Cyclic AMP => AMP. 3',5'-Cyclic AMP + H2O <=> AMP (R00191, EC 3.1.4.53). Catalysed by 3',5'-cyclic-AMP phosphodiesterase: cpdA (STH12_02964).
- ATP => dATP. ATP + Formate <=> dATP + CO2 + H2O (R11634, EC 1.1.98.6). Catalysed by ribonucleoside-triphosphate reductase (formate): nrdD (STH12_00844).
- GMP <=> Guanosine. ATP + Guanosine <=> ADP + GMP (R01228, EC 2.7.1.73). Catalysed by inosine kinase: gsk.
- Guanine => GMP. GMP + Diphosphate <=> Guanine + 5-Phospho-alpha-D-ribose 1-diphosphate (R01229, EC 2.4.2.8). Catalysed by hypoxanthine phosphoribosyltransferase: hpt.
- dGTP => dGMP. dGTP + H2O <=> dGMP + Diphosphate (R01855, EC 3.6.1.-). Catalysed by XTP/dITP diphosphohydrolase: rdgB (STH12_02264).
- dGMP <=> Deoxyguanosine. dGMP + H2O <=> Deoxyguanosine + Orthophosphate (R01968, EC 3.1.3.5, 3.1.3.89). Catalysed by 5'-nucleotidase: STH12_02148; 5'-nucleotidase: nagD; 5'/3'-nucleotidase: surE; 5'-deoxynucleotidase: yfbR; 5'-nucleotidase / UDP-sugar diphosphatase: yfkN.
- dGMP <=> dGDP. ATP + dGMP <=> ADP + dGDP (R02090, EC 2.7.4.8). Catalysed by guanylate kinase: gmk.
- N6-Succino-2-amino-2'-deoxyadenylate => dZMP. N6-Succino-2-amino-2'-deoxyadenylate <=> dZMP + Fumarate (R12851, EC 4.3.2.2). Catalysed by adenylosuccinate lyase: purB.
- dZMP => dZDP. dZMP + ATP <=> dZDP + ADP (R12852, EC 2.7.4.8). Catalysed by guanylate kinase: gmk.
- dZDP => dZTP. dZDP + ATP <=> dZTP + ADP (R12853, EC 2.7.4.6). Catalysed by nucleoside-diphosphate kinase: ndk.
- Deoxyguanosine <=> Guanine. Deoxyguanosine + Orthophosphate <=> Guanine + 2-Deoxy-D-ribose 1-phosphate (R01969, EC 2.4.2.1). Catalysed by purine-nucleoside phosphorylase: deoD_1, deoD_2.
- dGTP => Deoxyguanosine. dGTP + H2O <=> Deoxyguanosine + Triphosphate (R01856, EC 3.1.5.1). Catalysed by dGTPase: dgt (STH12_01372).
- GTP => GMP. GTP + H2O <=> GMP + Diphosphate (R00426, EC 3.6.1.9). Catalysed by nucleoside triphosphate diphosphatase: mazG.
- GTP => Guanosine 3'-diphosphate 5'-triphosphate. ATP + GTP <=> AMP + Guanosine 3'-diphosphate 5'-triphosphate (R00429, EC 2.7.6.5). Catalysed by GTP pyrophosphokinase: relA (STH12_00572); GTP diphosphokinase / guanosine-3',5'-bis(diphosphate) 3'-diphosphatase: spoT (STH12_03973).
- Guanosine 3'-diphosphate 5'-triphosphate <=> Guanosine 3',5'-bis(diphosphate). Guanosine 3'-diphosphate 5'-triphosphate + H2O <=> Guanosine 3',5'-bis(diphosphate) + Orthophosphate (R03409, EC 3.6.1.11, 3.6.1.40). Catalysed by exopolyphosphatase / guanosine-5'-triphosphate,3'-diphosphate pyrophosphatase: ppx (STH12_01702), gppA (STH12_03134).
- Guanosine 3',5'-bis(diphosphate) <=> GDP. Guanosine 3',5'-bis(diphosphate) + H2O <=> GDP + Diphosphate (R00336, EC 3.1.7.2). Catalysed by GTP diphosphokinase / guanosine-3',5'-bis(diphosphate) 3'-diphosphatase: spoT.
- GTP => 3',5'-Cyclic GMP. GTP <=> 3',5'-Cyclic GMP + Diphosphate (R00434, EC 4.6.1.1). Catalysed by adenylate cyclase: STH12_00391; adenylate cyclase, class 1: cyaA.
- GTP => dGTP. GTP + Formate <=> dGTP + CO2 + H2O (R11633, EC 1.1.98.6). Catalysed by ribonucleoside-triphosphate reductase (formate): nrdD.
- ITP => IDP. ITP + H2O <=> IDP + Orthophosphate (R00719, EC 3.6.1.73). Catalysed by inosine/xanthosine triphosphatase: STH12_02650.
- IDP <=> ITP. ATP + IDP <=> ADP + ITP (R00722, EC 2.7.4.6). Catalysed by nucleoside-diphosphate kinase: ndk.
- ITP => IMP. ITP + H2O <=> IMP + Diphosphate (R00720, EC 3.6.1.66). Catalysed by XTP/dITP diphosphohydrolase: rdgB; nucleoside triphosphate diphosphatase: mazG.
- ADP-ribose => D-Ribose 5-phosphate. ADP-ribose + H2O <=> AMP + D-Ribose 5-phosphate (R01054, EC 3.6.1.13, 3.6.1.-). Catalysed by ADP-ribose diphosphatase: nudF (STH12_02966); ADP compounds hydrolase: nudE (STH12_03867).
- alpha-D-Ribose 1-phosphate <=> D-Ribose 5-phosphate (R01057, EC 5.4.2.2, 5.4.2.7). Catalysed by phosphoglucomutase: pgm (STH12_01383); phosphopentomutase: deoB (STH12_00509).
- XTP => Xanthosine 5'-phosphate. XTP + H2O <=> Xanthosine 5'-phosphate + Diphosphate (R02720, EC 3.6.1.66). Catalysed by XTP/dITP diphosphohydrolase: rdgB.
- dIDP <=> dITP. ATP + dIDP <=> ADP + dITP (R03530, EC 2.7.4.6). Catalysed by nucleoside-diphosphate kinase: ndk.
- dITP => 2'-Deoxyinosine 5'-phosphate. dITP + H2O <=> 2'-Deoxyinosine 5'-phosphate + Diphosphate (R03531, EC 3.6.1.66). Catalysed by XTP/dITP diphosphohydrolase: rdgB.
- 2',3'-Cyclic AMP => 3'-AMP. 2',3'-Cyclic AMP + H2O <=> 3'-AMP (R03537, EC 3.1.4.16). Catalysed by 2',3'-cyclic-nucleotide 2'-phosphodiesterase / 3'-nucleotidase: cpdB (STH12_01216).
- 3'-AMP => Adenosine. 3'-AMP + H2O <=> Adenosine + Orthophosphate (R01562, EC 3.1.3.6). Catalysed by 2',3'-cyclic-nucleotide 2'-phosphodiesterase / 3'-nucleotidase: cpdB; 5'/3'-nucleotidase: surE.
- 2',3'-Cyclic GMP => Guanosine 3'-phosphate. 2',3'-Cyclic GMP + H2O <=> Guanosine 3'-phosphate (R05135, EC 3.1.4.16). Catalysed by 2',3'-cyclic-nucleotide 2'-phosphodiesterase / 3'-nucleotidase: cpdB.
- Guanosine 3'-phosphate => Guanosine. Guanosine 3'-phosphate + H2O <=> Guanosine + Orthophosphate (R02148, EC 3.1.3.6). Catalysed by 2',3'-cyclic-nucleotide 2'-phosphodiesterase / 3'-nucleotidase: cpdB; 5'/3'-nucleotidase: surE.
- Sulfate => Adenylyl sulfate. ATP + Sulfate <=> Diphosphate + Adenylyl sulfate (R00529, EC 2.7.7.4). Catalysed by sulfate adenylyltransferase subunit 1: cysN (STH12_02766); sulfate adenylyltransferase subunit 2: cysD (STH12_02767).
- Adenylyl sulfate => 3'-Phosphoadenylyl sulfate. ATP + Adenylyl sulfate <=> ADP + 3'-Phosphoadenylyl sulfate (R00509, EC 2.7.1.25). Catalysed by adenylylsulfate kinase: cysC (STH12_02764).

Modules complete in this genome:
- De novo purine biosynthesis, PRPP + glutamine => IMP (M00048)
- Adenine ribonucleotide biosynthesis, IMP => ADP,ATP (M00049)
- Guanine ribonucleotide biosynthesis, IMP => GDP,GTP (M00050)
- Deoxyribonucleotide biosynthesis, ADP/GDP/CDP/UDP => dATP/dGTP/dCTP/dUTP (M00053)
- PRPP biosynthesis, ribose-5P => PRPP (M00005)
